Organism: Tritonibacter multivorans. Proteins placed by automatic annotation (unreviewed entries).

Sub-pathway: 5-phospho-alpha-D-ribose 1-diphosphate from D-ribose 5-phosphate (route I)
Step 1 of 1: ribose-phosphate diphosphokinase (EC 2.7.6.1). Genes: prs (TRM7557_01263, A0A0N7LZB6)
  D-ribose 5-phosphate + ATP = 5-phospho-alpha-D-ribose 1-diphosphate + AMP + H(+) [RHEA:15609]

Sub-pathway: 5-phospho-alpha-D-ribose 1-diphosphate from D-ribose 5-phosphate (route II)
Step 3 of 3: ribose 1,5-bisphosphate phosphokinase (EC 2.7.4.23). Genes: phnN (TRM7557_00590, A0A0P1G262)
  alpha-D-ribose 1,5-bisphosphate + ATP = 5-phospho-alpha-D-ribose 1-diphosphate + ADP [RHEA:20109]

Not placed at a step:
Member: phosphopentomutase (EC 5.4.2.7). Genes: deoB (TRM7557_03340, A0A0P1GHR3)
  alpha-D-ribose 1-phosphate = D-ribose 5-phosphate [RHEA:18793]
  2-deoxy-alpha-D-ribose 1-phosphate = 2-deoxy-D-ribose 5-phosphate [RHEA:27658]

Pathway: 5-phospho-alpha-D-ribose 1-diphosphate biosynthesis (metabolic intermediate biosynthesis) in Tritonibacter multivorans.
